RNA polymerase - Malaciobacter pacificus
KEGG pathway apai03020
Organism: Malaciobacter pacificus (Prokaryotes > Bacteria > Campylobacterota > Malaciobacter)
Derived from the reference map by orthology, which does not show that the pathway is active here.
Class: Genetic Information Processing > Transcription

Genes:
* rpoB (APAC_2135): DNA-directed RNA polymerase, beta subunit [K03043; EC 2.7.7.6]
* rpoC (APAC_2134): DNA-directed RNA polymerase, beta' subunit [K03046; EC 2.7.7.6]
* rpoA (APAC_1100): DNA-directed RNA polymerase, alpha subunit [K03040; EC 2.7.7.6]
* rpoZ (APAC_0743): DNA-directed RNA polymerase, omega subunit [K03060; EC 2.7.7.6]
